One subsystem of Path2Models BMID000000141944, a genome-scale metabolic model of Magnaporthe oryzae (strain 70-15 / ATCC MYA-4617 / FGSC 8958): 4 reactions and 5 genes.
The model assigns no subsystems; reactions are grouped by the KEGG pathway of their KEGG reaction, so a group may be only a fragment of its pathway. Arrows are two-way because the pipeline did not curate directions.

1. Aldehyde:NAD+ oxidoreductase, EC 1.2.1.3
   H2O + perillyl aldehyde + NAD(+) <=> 2 H(+) + NADH(2-) + perillate  (intracellular)
   Genes: MGG_00719 or MGG_03900
   KEGG R06366

2. 2-hydroxy-4-isopropenylcyclohexane-1-carboxyl-CoA hydro-lyase, EC 4.2.1.-
   H2O + Perillyl-CoA <=> 2-Hydroxy-4-isopropenylcyclohexane-1-carboxyl-CoA  (intracellular)
   Genes: MGG_09718
   KEGG R06369

3. alpha-Pinene dehydrogenase, EC 1.14.-.-
   H2O + Myrtenol + an oxidized electron acceptor <=> AH2 + dioxygen + alpha-pinene  (intracellular)
   Genes: MGG_03828 or MGG_12423
   KEGG R06401

4. alpha-Pinene monooxygenase, EC 1.14.-.-
   H2O + pinocarveol <=> 2 H(+) + dioxygen + alpha-pinene + 2 e(-)  (intracellular)
   Genes: MGG_03828 or MGG_12423
   KEGG R06404

Subsystem: Limonene and pinene degradation